O-Antigen nucleotide sugar biosynthesis - Macrococcus equi
KEGG pathway maeq00541
Organism: Macrococcus equi (Prokaryotes > Bacteria > Bacilli > Macrococcus)
The steps and any description are KEGG's general ones. This genome's genes are matched to them by orthology.
Only part of this genome's gene assignments is listed here.
Class: Metabolism > Glycan biosynthesis and metabolism

Reactions:
- UDP-N-acetyl-alpha-D-glucosamine <=> UDP-N-acetyl-D-mannosamine (R00420, EC 5.1.3.14). Catalysed by UDP-N-acetylglucosamine 2-epimerase (non-hydrolysing): wecB (ACMGE4_00345).
- D-Glucose 1-phosphate <=> UDP-glucose. UTP + D-Glucose 1-phosphate <=> Diphosphate + UDP-glucose (R00289, EC 2.7.7.9). Catalysed by UTP--glucose-1-phosphate uridylyltransferase: galU (ACMGE4_06940).
- N-Acetyl-alpha-D-glucosamine 1-phosphate => UDP-N-acetyl-alpha-D-glucosamine. UTP + N-Acetyl-alpha-D-glucosamine 1-phosphate <=> Diphosphate + UDP-N-acetyl-alpha-D-glucosamine (R00416, EC 2.7.7.23). Catalysed by bifunctional UDP-N-acetylglucosamine pyrophosphorylase / glucosamine-1-phosphate N-acetyltransferase: glmU (ACMGE4_11640).

Modules complete in this genome:
- UDP-ManNAcA biosynthesis, UDP-GlcNAc => UDP-ManNAcA (M01014)
